Organism: Solanum lycopersicum
Source: MapMan bin assignment (PLAZA 5.0)

PGR5-PGRL1 complex (3):
Solyc08g007770.4, LOC101262255, LOC101251312

MapMan bin: Photosynthesis > photophosphorylation > cyclic electron flow
Identifier: 1.1.6
Parent bin: Photosynthesis > photophosphorylation
Child terms with annotated genes: Photosynthesis > photophosphorylation > cyclic electron flow > PGR5-PGRL1 complex (3)
